Nfe2l1
Organism: Mus musculus (translated from human by orthology)
Evidence: text mining, prediction, high-throughput screens or automatic expansion of pathway diagrams; not curated as such by hand
Identifier: Q61985
Protein name: Endoplasmic reticulum membrane sensor NFE2L1

Text-mined or predicted regulation:
- Hif1a (Hypoxia-inducible factor 1-alpha) regulates transcription of Nfe2l1 [HTRIdb, PAZAR, DoRothEA confidence D; PMID 19828020]
- Mafg (Transcription factor MafG) represses transcription of Nfe2l1 [GEREDB; PMID 9421508]
- Nfe2l1 (Endoplasmic reticulum membrane sensor NFE2L1) induces transcription of Nfe2l1 [ExTRI; PMID 11342101]
- Nrf1 (Nuclear respiratory factor 1) induces transcription of Nfe2l1 [ExTRI; PMID 11342101]
- Transcription factors without a cited paper, each regulates transcription of Nfe2l1: Atf4, Cebpz, Irf3, Klf1, Rfx5, Sp4 [ReMap, DoRothEA confidence D]; Cebpa, E2f1, Egr1, Ets1, Fos, Foxa1, Hnf4a, Stat1, Tfap2c [PAZAR, DoRothEA confidence D]; Mxi1 [ARACNe-GTEx, ReMap, DoRothEA confidence C]; Nfya, Nfyb, Sp2 [ENCODE-proximal, ReMap, DoRothEA confidence D]; Sp1 [ENCODE-proximal]